# Ribosome biogenesis in eukaryotes - Mixta theicola
KEGG pathway mthi03008
Organism: Mixta theicola (Prokaryotes > Bacteria > Enterobacteria > Mixta)
The steps and any description are KEGG's general ones. This genome's genes are matched to them by orthology.
Class: Genetic Information Processing > Translation

[Genes]
* rnc (C7M52_00469): Ribonuclease 3 [K03685; EC 3.1.26.3]
* orn (C7M52_04021): Oligoribonuclease [K13288; EC 3.1.-.-]
